CRISPR-Cas system in Haematobacter massiliensis OT1

Genome GCF_004328555.1 (Alphaproteobacteria); 5 of 46 orthologous groups present.

- Cas3, CRISPR-Cas type I system-associated endonuclease/helicase Cas3 (COG1203): HmaOT1_RS18390 (WP_035711991.1, 841 aa)
- Cas1, CRISPR-Cas system-associated integrase Cas1 (COG1518): HmaOT1_RS18420 (WP_035712000.1, 311 aa)
- Cas6e, CRISPR-Cas system endoribonuclease Cas6e, RAMP superfamily (COG5934): HmaOT1_RS18405 (WP_035711995.1, 359 aa)
- Cas8e, CRISPR-Cas system type I-E effector complex large subunit Cas8e (COG5942): HmaOT1_RS18395 (WP_051911221.1, 483 aa)
- Cse2gr11, CRISPR-Cas system type I-E effector complex small subunit Cse2 (COG5949): HmaOT1_RS18400 (WP_035711992.1, 167 aa)
Not found in this genome: Csm5 (COG1332), Cmr4 (COG1336), Csm3 (COG1337), Cas2 (COG1343), Cas10 (COG1353), Cmr1 (COG1367), Csm2 (COG1421), Cas4 (COG1468), Csx1 (COG1517), Csm4 (COG1567), Cas6 (COG1583), Cmr6 (COG1604), Cas5 (COG1688), Cmr3 (COG1769), Cas7 (COG1857), Cas3 (COG2254), Cmr5 (COG3337), Csa3 (COG3415), Cas9 (COG3513), Cas7 (COG3649), Csm6 (COG4006), Cas4 (COG4343), Cas6a (COG5551), Cas10d (COG5930), Cas12a (COG5931), Cas3f (COG5932), Cas5f (COG5933), Cas6f (COG5935), Cas7f (COG5936), Cas8a4 (COG5937), Cas8b1 (COG5938), Cas8b2 (COG5939), Cas8b3 (COG5940), Cas8c (COG5941), Cas8f (COG5943), Cas8g1 (COG5944), Csb1gr7 (COG5945), Csb5gr5 (COG5946), Csc1gr5 (COG5947), Csc2gr7 (COG5948), Csx10gr5 (COG5950)
